EMBL GEMs Tuberibacillus calidus DSM 17572: Valine, leucine, and isoleucine metabolism
Organism: Tuberibacillus calidus DSM 17572
19 reactions and 15 genes.
The model file names no subsystems; reactions are grouped by the subsystem or pathway that their identifiers have in BiGG, VMH, KEGG or MetaCyc, so a group may be only a fragment of its pathway.

- H2O + (S)-3-Hydroxyisobutyryl-CoA => CoA + H+ + 3-Hydroxy-2-methylpropanoate in the cytosol. 3-hydroxyisobutyryl-CoA hydrolase (EC 3.1.2.4), no gene assigned.
- H+ + 2 Pyruvate => (S)-2-Acetolactate + CO2 in the cytosol. Acetolactate synthase (EC 2.2.1.6), encoded by WP_027725350.1 and WP_027725351.1.
- (R)-2,3-Dihydroxy-3-methylbutanoate + NADP+ <=> (S)-2-Acetolactate + H+ + NADPH in the cytosol. Ketol-acid reductoisomerase (2,3-dihydroxy-3-methylbutanoate) (EC 1.1.1.86), encoded by WP_027725349.1.
- O2 + 2 Isobutyryl-CoA => 2 H2O + 2 2-Methylprop-2-enoyl-CoA in the cytosol. Acyl CoA dehydrogenase  isobutyryl CoA (EC 1.3.99.2), encoded by WP_027725025.1 or WP_027726246.1.
- (R)-2,3-Dihydroxy-3-methylbutanoate => 3-Methyl-2-oxobutanoate + H2O in the cytosol. Dihydroxy-acid dehydratase (2,3-dihydroxy-3-methylbutanoate) (EC 4.2.1.9), encoded by WP_027724849.1 or WP_027725352.1.
- 3-Methyl-2-oxobutanoate + Acetyl-CoA + H2O => 3-Carboxy-3-hydroxy-4-methylpentanoate + CoA + H+ in the cytosol. 2-isopropylmalate synthase (EC 2.3.3.13), encoded by WP_027725348.1.
- 2-Isopropylmaleate + H2O <=> 3-Carboxy-3-hydroxy-4-methylpentanoate in the cytosol. 2-isopropylmalate hydratase (EC 4.2.1.33), encoded by WP_027725345.1 and WP_027725346.1.
- H2O + NAD+ + L-Valine <=> 3-Methyl-2-oxobutanoate + H+ + NADH + Ammonium in the cytosol. Valine dehydrogenase (EC 1.4.1.23, 1.4.1.9), encoded by WP_027724362.1.
- 2-Oxoglutarate + L-Valine <=> 3-Methyl-2-oxobutanoate + L-Glutamate in the cytosol. Valine transaminase (EC 2.6.1.6), encoded by WP_027724580.1.
- 2-Oxoglutarate + L-Isoleucine <=> (S)-3-Methyl-2-oxopentanoate + L-Glutamate in the cytosol. Isoleucine transaminase (EC 2.6.1.42), encoded by WP_027724580.1.
- 2-Oxoglutarate + L-Leucine <=> 4-Methyl-2-oxopentanoate + L-Glutamate in the cytosol. Leucine transaminase (EC 2.6.1.67), encoded by WP_027724580.1.
- H2O + L-Leucine + NAD+ <=> 4-Methyl-2-oxopentanoate + H+ + NADH + Ammonium in the cytosol. L leucine dehydrogenase (EC 1.4.1.9), encoded by WP_027724362.1.
- 3-Carboxy-2-hydroxy-4-methylpentanoate + NAD+ => 3-Carboxy-4-methyl-2-oxopentanoate + H+ + NADH in the cytosol. 3-isopropylmalate dehydrogenase (EC 1.1.1.85), encoded by WP_027725347.1.
- 3-Carboxy-4-methyl-2-oxopentanoate + H+ => 4-Methyl-2-oxopentanoate + CO2 in the cytosol. 2-Oxo-4-methyl-3-carboxypentanoate decarboxylation (EC 1.1.1.85), spontaneous (no gene).
- 3-Carboxy-2-hydroxy-4-methylpentanoate <=> 2-Isopropylmaleate + H2O in the cytosol. 3-isopropylmalate dehydratase (EC 4.2.1.33), encoded by WP_027725345.1 and WP_027725346.1.
- L-Threonine => 2-Oxobutanoate + Ammonium in the cytosol. L-threonine deaminase (EC 4.3.1.19), encoded by WP_027724308.1 or WP_038112091.1.
- 2-Oxobutanoate + H+ + Pyruvate => (S)-2-Aceto-2-hydroxybutanoate + CO2 in the cytosol. 2-aceto-2-hydroxybutanoate synthase (EC 2.2.1.6), encoded by WP_027725350.1 and WP_027725351.1.
- (S)-2-Aceto-2-hydroxybutanoate + H+ + NADPH <=> (R)-2,3-Dihydroxy-3-methylpentanoate + NADP+ in the cytosol. Ketol-acid reductoisomerase (2-Acetolactate) (EC 1.1.1.86), encoded by WP_027725349.1.
- (R)-2,3-Dihydroxy-3-methylpentanoate => (S)-3-Methyl-2-oxopentanoate + H2O in the cytosol. Dihydroxy-acid dehydratase (2,3-dihydroxy-3-methylpentanoate) (EC 4.2.1.9), encoded by WP_027724849.1 or WP_027725352.1.

Genes: WP_027725350.1, WP_027725351.1, WP_027725025.1, WP_027726246.1, WP_027724849.1, WP_027725352.1, WP_027724580.1, WP_027725347.1, WP_027725345.1, WP_027725346.1, WP_027725348.1, WP_027725349.1, WP_027724362.1, WP_027724308.1, WP_038112091.1